Lipid metabolism > glycerolipid biosynthesis > phosphatidylserine > base-exchange pathway > base-exchange-type phosphatidylserine synthase
Citrus clementina, MapMan bin assignment (PLAZA 5.0)

Identifier: 5.2.6.1.1
Parent bin: Lipid metabolism > glycerolipid biosynthesis > phosphatidylserine > base-exchange pathway

Genes assigned to this bin (1):
- LOC18051087 (CDP-diacylglycerol--serine O-phosphatidyltransferase 1)
